Organism: Arabidopsis thaliana
Source: MapMan bin assignment (PLAZA 5.0)

Genes assigned to this bin (1):
- AT5G02850 (hydroxyproline-rich glycoprotein family protein)

MapMan bin: RNA biosynthesis > RNA polymerase II-dependent transcription > transcription co-activation > MEDIATOR complex > middle module > component MED4
Identifier: 15.3.4.4.2.1
Parent bin: RNA biosynthesis > RNA polymerase II-dependent transcription > transcription co-activation > MEDIATOR complex > middle module
